EMBL GEMs Bacillus methanolicus MGA3: Citric Acid Cycle
Organism: Bacillus methanolicus MGA3
10 reactions and 16 genes.
The model file names no subsystems; reactions are grouped by the subsystem or pathway that their identifiers have in BiGG, VMH, KEGG or MetaCyc, so a group may be only a fragment of its pathway.

1. Fumarase (FUM), EC 4.2.1.2
   Fumarate + H2O <-> L-Malate  (cytosol)
   Genes: WP_003347831.1 or WP_004433338.1

2. Malate dehydrogenase (MDH), EC 1.1.1.37
   L-Malate + NAD+ <-> H+ + NADH + Oxaloacetate  (cytosol)
   Genes: WP_003347464.1

3. Citrate synthase (CS), EC 2.3.3.3
   Acetyl-CoA + H2O + Oxaloacetate -> Citrate + CoA + H+  (cytosol)
   Genes: WP_003347460.1

4. Aconitase (ACONT), EC 4.2.1.3
   Citrate <-> Isocitrate  (cytosol)
   Genes: WP_003349664.1

5. Isocitrate dehydrogenase (NADP) (ICDHyr), EC 1.1.1.42
   Isocitrate + NADP+ <-> 2-Oxoglutarate + CO2 + NADPH  (cytosol)
   Genes: WP_003347461.1

6. 2-Oxogluterate dehydrogenase (AKGDH), EC 2.3.1.61
   2-Oxoglutarate + CoA + NAD+ -> CO2 + NADH + Succinyl-CoA  (cytosol)
   Genes: WP_003348768.1 and WP_004434143.1 and WP_004434145.1

7. Succinyl-CoA synthetase (ADP-forming) (SUCOAS), EC 6.2.1.5
   ATP + CoA + Succinate <-> ADP + Phosphate + Succinyl-CoA  (cytosol)
   Genes: WP_003349024.1 and WP_003349026.1

8. 2 oxoglutarate decarboxylase (OXGDC), EC 4.1.1.71
   2-Oxoglutarate + H+ -> CO2 + Succinic semialdehyde  (cytosol)
   Genes: WP_003347227.1

9. Malate dehydrogenase (ubiquinone 8 as acceptor) (MDH2)
   L-Malate + Ubiquinone-8 -> Oxaloacetate + Ubiquinol-8  (cytosol)
   Genes: WP_003348319.1

10. Succinate dehydrogenase (SUCD1), EC 1.3.5.1
   FADH2 + Fumarate -> FAD + Succinate  (cytosol)
   Genes: WP_003347535.1 and WP_003347538.1 and WP_003347540.1

Genes: WP_003349664.1, WP_003348768.1, WP_004434143.1, WP_004434145.1, WP_003347460.1, WP_003347831.1, WP_004433338.1, WP_003347461.1, WP_003347464.1, WP_003348319.1, WP_003347227.1, WP_003347535.1, WP_003347538.1, WP_003347540.1, WP_003349024.1, WP_003349026.1